Pathway: Folate biosynthesis - Thermoclostridium stercorarium subsp. stercorarium DSM 8532
KEGG pathway css00790
Organism: Thermoclostridium stercorarium subsp. stercorarium DSM 8532 (Prokaryotes > Bacteria > Clostridia > Thermoclostridium)
The steps and any description are KEGG's general ones. This genome's genes are matched to them by orthology.
Class: Metabolism > Metabolism of cofactors and vitamins

## Tetrahydrofolate biosynthesis, GTP => THF (module M00126, partly present)
(1) GTP => Formamidopyrimidine nucleoside triphosphate. GTP + H2O <=> Formamidopyrimidine nucleoside triphosphate (R00428, EC 3.5.4.16). Catalysed by GTP cyclohydrolase IA: folE (Cst_c07340).
(2) Formamidopyrimidine nucleoside triphosphate => 2,5-Diaminopyrimidine nucleoside triphosphate. Formamidopyrimidine nucleoside triphosphate + H2O <=> 2,5-Diaminopyrimidine nucleoside triphosphate + Formate (R05046, EC 3.5.4.16). Catalysed by GTP cyclohydrolase IA: folE.
(3) 2,5-Diaminopyrimidine nucleoside triphosphate <=> 2,5-Diamino-6-(5'-triphosphoryl-3',4'-trihydroxy-2'-oxopentyl)-amino-4-oxopyrimidine (R05048, EC 3.5.4.16). Catalysed by GTP cyclohydrolase IA: folE.
(4) 2,5-Diamino-6-(5'-triphosphoryl-3',4'-trihydroxy-2'-oxopentyl)-amino-4-oxopyrimidine => 7,8-Dihydroneopterin 3'-triphosphate. 7,8-Dihydroneopterin 3'-triphosphate + H2O <=> 2,5-Diamino-6-(5'-triphosphoryl-3',4'-trihydroxy-2'-oxopentyl)-amino-4-oxopyrimidine (R04639, EC 3.5.4.16). Catalysed by GTP cyclohydrolase IA: folE.
(5) 7,8-Dihydroneopterin 3'-triphosphate => Dihydroneopterin phosphate. Reaction R04638. No gene is listed for this step.
(6) Dihydroneopterin phosphate => 7,8-Dihydroneopterin. Reaction R04621. No gene is listed for this step.
  Alternative to steps 5-6: 7,8-Dihydroneopterin 3'-triphosphate => 7,8-Dihydroneopterin. 7,8-Dihydroneopterin 3'-triphosphate + 3 H2O <=> 7,8-Dihydroneopterin + 3 Orthophosphate (R04620, EC 3.1.3.1). Catalysed by alkaline phosphatase: phoA (Cst_c19700).
(7) 7,8-Dihydroneopterin => 6-(Hydroxymethyl)-7,8-dihydropterin. 7,8-Dihydroneopterin <=> Glycolaldehyde + 6-(Hydroxymethyl)-7,8-dihydropterin (R03504, EC 4.1.2.25). Catalysed by 7,8-dihydroneopterin aldolase/epimerase/oxygenase: folB (Cst_c07320).
(8) 6-(Hydroxymethyl)-7,8-dihydropterin => 6-Hydroxymethyl-7,8-dihydropterin diphosphate. ATP + 6-(Hydroxymethyl)-7,8-dihydropterin <=> AMP + 6-Hydroxymethyl-7,8-dihydropterin diphosphate (R03503, EC 2.7.6.3). Catalysed by 2-amino-4-hydroxy-6-hydroxymethyldihydropteridine diphosphokinase: folK (Cst_c07330).
(9) From the product of step 7: 6-(Hydroxymethyl)-7,8-dihydropterin => Dihydropteroate. 6-(Hydroxymethyl)-7,8-dihydropterin + 4-Aminobenzoate <=> Dihydropteroate + H2O (R03066, EC 2.5.1.15). Catalysed by dihydropteroate synthase: folP (Cst_c07310).
(10) From the product of step 8: 6-Hydroxymethyl-7,8-dihydropterin diphosphate => Dihydropteroate. 6-Hydroxymethyl-7,8-dihydropterin diphosphate + 4-Aminobenzoate <=> Diphosphate + Dihydropteroate (R03067, EC 2.5.1.15). Catalysed by dihydropteroate synthase: folP.
(11) Dihydropteroate => Dihydrofolate. ATP + Dihydropteroate + L-Glutamate <=> ADP + Orthophosphate + Dihydrofolate (R02237, EC 6.3.2.12, 6.3.2.17). Catalysed by dihydrofolate synthase / folylpolyglutamate synthase: folC (Cst_c06710).
(12) Dihydrofolate <=> Tetrahydrofolate. Reaction R00936 or R00939. No gene is listed for this step.

## Further reactions
  7,8-Dihydroneopterin => 7,8-Dihydroxanthopterin. 7,8-Dihydroneopterin + Oxygen <=> 7,8-Dihydroxanthopterin + Formate + Glycolaldehyde (R11037, EC 1.13.11.81). Catalysed by 7,8-dihydroneopterin aldolase/epimerase/oxygenase: folB.
  7,8-Dihydroneopterin <=> 7,8-Dihydromonapterin (R11073, EC 5.1.99.8). Catalysed by 7,8-dihydroneopterin aldolase/epimerase/oxygenase: folB.
  Tetrahydrofolate <=> THF-L-glutamate. ATP + Tetrahydrofolate + L-Glutamate <=> ADP + Orthophosphate + THF-L-glutamate (R00942, EC 6.3.2.17). Catalysed by dihydrofolate synthase / folylpolyglutamate synthase: folC.
  THF-polyglutamate <=> THF-polyglutamate. ATP + THF-polyglutamate(n) + L-Glutamate <=> ADP + Orthophosphate + THF-polyglutamate(n+1) (R04241, EC 6.3.2.17). Catalysed by dihydrofolate synthase / folylpolyglutamate synthase: folC.

## Compounds on the reference map, across all species
GTP; Tetrahydrofolate; 5-Phospho-alpha-D-ribose 1-diphosphate; 4-Hydroxybenzoate; Chorismate; Glycolaldehyde; Dihydrobiopterin; Tetrahydrobiopterin; Dihydrofolate; Folate; 4-Aminobenzoate; Sepiapterin; Dihydropteroate; 5,6,7,8-Tetrahydromethanopterin; 6-(Hydroxymethyl)-7,8-dihydropterin; 2,5-Diamino-6-(5-phospho-D-ribosylamino)pyrimidin-4(3H)-one; Pyrimidodiazepine; 7,8-Dihydrobiopterin; THF-polyglutamate; 6-Pyruvoyltetrahydropterin; 6-Lactoyl-5,6,7,8-tetrahydropterin; 6-Hydroxymethyl-7,8-dihydropterin diphosphate; 7,8-Dihydroneopterin; 7,8-Dihydroneopterin 3'-triphosphate; Formamidopyrimidine nucleoside triphosphate; 2,5-Diaminopyrimidine nucleoside triphosphate; Molybdopterin; Dihydroneopterin phosphate; Neopterin; 7,8-Dihydromethanopterin; 2,5-Diamino-6-(5'-triphosphoryl-3',4'-trihydroxy-2'-oxopentyl)-amino-4-oxopyrimidine; Biopterin; THF-L-glutamate; 4-Amino-4-deoxychorismate; 4a-Hydroxytetrahydrobiopterin; 7-Cyano-7-carbaguanine; 7-Aminomethyl-7-carbaguanine; Molybdoenzyme molybdenum cofactor; Precursor Z; Tetrahydrosarcinapterin; Adenylated molybdopterin; Guanylyl molybdenum cofactor; 6-Carboxy-5,6,7,8-tetrahydropterin; 7-Carboxy-7-carbaguanine; L-threo-Tetrahydrobiopterin; 4-(beta-D-Ribofuranosyl)aniline 5'-phosphate; N-[(7,8-Dihydropterin-6-yl)methyl]-4-(beta-D-ribofuranosyl)aniline 5'-phosphate; 7,8-Dihydroneopterin 2'-phosphate; 7,8-Dihydroneopterin 2',3'-cyclic phosphate; 5,6,7,8-Tetrahydromonapterin; 7,8-Dihydromonapterin; 7,8-Dihydroxanthopterin; 7,8-Dihydromonapterin 3'-triphosphate; 4-(beta-D-Ribofuranosyl)phenol 5'-phosphate; (8S)-3',8-Cyclo-7,8-dihydroguanosine 5'-triphosphate; Cytidylyl molybdenum cofactor; Thio-molybdenum cofactor; 6-(1'-Hydroxy-2'-oxopropyl)-tetrahydropterin

## Related pathways
  Purine metabolism; Phenylalanine, tyrosine and tryptophan biosynthesis; One carbon pool by folate; Methane metabolism
